A KEGG organism pathway
Organism: Rhizobium esperanzae (Prokaryotes > Bacteria > Alphaproteobacteria > Rhizobium)
Derived from the reference map by orthology, which does not show that the pathway is active here.

Genes
* lacZ (AMJ99_CH03992): beta-D-galactosidase [K01190; EC 3.2.1.23]
* AMJ99_CH03973: beta-N-acetylhexosaminidase protein [K12373; EC 3.2.1.52]
* AMJ99_PC00407: beta-N-acetylhexosaminidase protein [K12373; EC 3.2.1.52]
* AMJ99_PD00563: alpha-mannosidase domain-containing protein [K01191; EC 3.2.1.24]
* AMJ99_CH02594: glycoside hydrolase family 2 protein [K01192; EC 3.2.1.25]
* AMJ99_CH04325: glycoside hydrolase family 2 protein [K01192; EC 3.2.1.25]
* AMJ99_CH00496: glycoside hydrolase family 2 protein [K01192; EC 3.2.1.25]
* AMJ99_PA00057: alpha-L-fucosidase protein [K01206; EC 3.2.1.51]
* AMJ99_PD00396: alpha-L-fucosidase protein [K01206; EC 3.2.1.51]

Name of this pathway: Other glycan degradation - Rhizobium esperanzae
KEGG pathway rez00511
Class: Metabolism > Glycan biosynthesis and metabolism
